Organism: Blastococcus tunisiensis. Proteins placed by automatic annotation (unreviewed entries).

Other members. Genes: SAMN05216574_115131 (A0A1I2JCP6)

Pathway: dTDP-L-rhamnose biosynthesis (carbohydrate biosynthesis) in Blastococcus tunisiensis.
